One subsystem of EMBL GEMs Thioalkalivibrio thiocyanodenitrificans ARhD 1, a genome-scale metabolic model of Thioalkalivibrio thiocyanodenitrificans ARhD 1: 18 reactions and 9 genes.
The model file names no subsystems; reactions are grouped by the subsystem or pathway that their identifiers have in BiGG, VMH, KEGG or MetaCyc, so a group may be only a fragment of its pathway.

1. 4-Hydroxybenzoate transport (extracellular)
   4-Hydroxybenzoate [extracellular space] <=> 4-Hydroxybenzoate [periplasm]
   Genes: WP_018233258.1 or WP_083908700.1

2. Arsenate transporter (extracellular to periplasm)
   Arsenate [extracellular space] <=> Arsenate [periplasm]
   Genes: WP_018233258.1 or WP_083908700.1

3. Fatty acid (dodecanoate) transport via facilitated irreversible diffusion (extracellular to periplasm)
   Dodecanoate (n-C12:0) [extracellular space] => Dodecanoate (n-C12:0) [periplasm]
   Genes: WP_026186230.1

4. Fe-enterobactin transport via ton system (extracellular)
   Fe-enterobactin [extracellular space] + H+ [periplasm] => H+ [cytosol] + Fe-enterobactin [periplasm]

5. Guanine transport via diffusion (extracellular to periplasm)
   Guanine [extracellular space] <=> Guanine [periplasm]
   Genes: WP_018233258.1 or WP_083908700.1

6. Hexadecanoate transport via facilitated irreversible diffusion (extracellular to periplasm)
   Hexadecanoate (n-C16:0) [extracellular space] => Hexadecanoate (n-C16:0) [periplasm]
   Genes: WP_026186230.1

7. Hexadecenoate transport via facilitated irreversible diffusion (extracellular to periplasm)
   Hexadecenoate (n-C16:1) [extracellular space] => Hexadecenoate (n-C16:1) [periplasm]
   Genes: WP_026186230.1

8. 4-hydroxyphenylacetate transport via diffusion (extracellular to periplasm)
   4-Hydroxyphenylacetate [extracellular space] <=> 4-Hydroxyphenylacetate [periplasm]
   Genes: WP_018233740.1

9. KDO(2)-lipid IV A transport via vector (periplasm to extracellular)
   KDO(2)-lipid IV(A) [periplasm] => KDO(2)-lipid IV(A) [extracellular space]

10. Octadecanoate transport via facilitated irreversible diffusion (extracellular to periplasm)
   Octadecanoate (n-C18:0) [extracellular space] => Octadecanoate (n-C18:0) [periplasm]
   Genes: WP_026186230.1

11. Octadecenoate (n-C18:1) transport via facilitated irreversible diffusion (extracellular to periplasm)
   Octadecenoate (n-C18:1) [extracellular space] => Octadecenoate (n-C18:1) [periplasm]
   Genes: WP_026186230.1

12. Toluene  outer membrane porin transport
   Toluene [extracellular space] <=> Toluene [periplasm]
   Genes: WP_018232492.1 or WP_018233258.1 or WP_083908700.1

13. Tetradecanoate transport via facilitated irreversible diffusion (extracellular to periplasm)
   Tetradecanoate (n-C14:0) [extracellular space] => Tetradecanoate (n-C14:0) [periplasm]
   Genes: WP_026186230.1

14. Tetradecenoate transport via facilitated irreversible diffusion (extracellular to periplasm)
   Tetradecenoate (n-C14:1) [extracellular space] => Tetradecenoate (n-C14:1) [periplasm]
   Genes: WP_026186230.1

15. Novobiocin transport via diffusion (extracellular to periplasm)
   Novobiocin [extracellular space] <=> Novobiocin [periplasm]
   Genes: none (spontaneous)

16. Novobiocin transport via TolC system
   H+ [periplasm] + Novobiocin [periplasm] => H+ [cytosol] + Novobiocin [extracellular space]
   Genes: (WP_018232132.1 and WP_018232133.1 and WP_018232651.1) or (WP_018232133.1 and WP_018232459.1 and WP_018232651.1)

17. Rifampin transport via diffusion (extracellular to periplasm)
   Rifampin [extracellular space] <=> Rifampin [periplasm]
   Genes: none (spontaneous)

18. Rifampin transport via TolC system
   H+ [periplasm] + Rifampin [periplasm] => H+ [cytosol] + Rifampin [extracellular space]
   Genes: (WP_018232132.1 and WP_018232133.1 and WP_018232651.1) or (WP_018232133.1 and WP_018232459.1 and WP_018232651.1)

Subsystem: Transport, Outer Membrane